L-valine degradation in Marinobacter vinifirmus

Class: Amino-acid degradation. Proteins placed by automatic annotation (unreviewed entries).

Member: 3-hydroxyisobutyrate dehydrogenase (EC 1.1.1.31). Genes: B9Q17_01240 (A0A7Z1DSC9)
  3-hydroxy-2-methylpropanoate + NAD(+) = 2-methyl-3-oxopropanoate + NADH + H(+) [RHEA:17681]
